Organism: Luminiphilus syltensis NOR5-1B. Proteins placed by automatic annotation (unreviewed entries).

Sub-pathway: L-ectoine from L-aspartate 4-semialdehyde
Step 1 of 3: diaminobutyrate--2-oxoglutarate transaminase (EC 2.6.1.76). Genes: ectB (NOR51B_1080, B8KTM5)
  L-2,4-diaminobutanoate + 2-oxoglutarate = L-aspartate 4-semialdehyde + L-glutamate [RHEA:11160]
Step 2 of 3: diaminobutyrate acetyltransferase (EC 2.3.1.178). Genes: ectA (NOR51B_285, B8KTM6)
  L-2,4-diaminobutanoate + acetyl-CoA = (2S)-4-acetamido-2-aminobutanoate + CoA + H(+) [RHEA:16901]
Step 3 of 3: ectoine synthase (EC 4.2.1.108). Genes: ectC (NOR51B_2117, B8KTM4)
  (2S)-4-acetamido-2-aminobutanoate = L-ectoine + H2O [RHEA:17281]

Pathway: ectoine biosynthesis (amine and polyamine biosynthesis) in Luminiphilus syltensis NOR5-1B.
